A KEGG organism pathway
Organism: Deinococcus deserti (Prokaryotes > Bacteria > Deinococcota > Deinococcus)
Genes are placed on KEGG's reference pathway by orthology. The organism may not use every step.

## Reactions
L-Methionine => S-Adenosyl-L-methionine. Orthophosphate + Diphosphate + S-Adenosyl-L-methionine <=> ATP + L-Methionine + H2O (R00177, EC 2.5.1.6). Catalysed by S-adenosylmethionine synthetase: metK (Deide_19790).
cis-beta-D-Glucosyl-2-hydroxycinnamate => cis-2-Hydroxycinnamate. cis-beta-D-Glucosyl-2-hydroxycinnamate + H2O <=> cis-2-Hydroxycinnamate + D-Glucose (R04998, EC 3.2.1.21). Catalysed by beta-glucosidase: Deide_00550.

The pathway described above: Biosynthesis of various plant secondary metabolites - Deinococcus deserti
KEGG pathway ddr00999
Class: Metabolism > Biosynthesis of other secondary metabolites
